One subsystem of 16bestgem Fucus serratus MALE, a genome-scale metabolic model of Fucus serratus: 4 reactions and 29 genes.

1. acylglycerol lipase
   2-oleoylglycerol + H2O => oleate + H+ + glycerol  (cytosol)
   Genes: (F_serratus_M_contig1905_5476_1) or (F_serratus_M_contig1412_2986_1 and F_serratus_M_contig2691_8640_1) or (F_serratus_M_contig1235_1786_1) or (F_serratus_M_contig46_13925_1) or (F_serratus_M_contig116_1311_1 and F_serratus_M_contig4559_13817_1) or (F_serratus_M_contig14_2904_1 and F_serratus_M_contig71_18297_1 and F_serratus_M_contig14_2905_1) or (F_serratus_M_contig221_6883_1) or (F_serratus_M_contig71_18297_1) or (F_serratus_M_contig14_2904_1) or (F_serratus_M_contig2612_8409_1 and F_serratus_M_contig2612_8410_1 and F_serratus_M_contig1548_3707_1) or (F_serratus_M_contig1105_988_1) or (F_serratus_M_contig116_1311_1) or (F_serratus_M_contig1412_2986_1) or (F_serratus_M_contig13_2201_1) or (F_serratus_M_contig4559_13817_1) or (F_serratus_M_contig14_2905_1) or (F_serratus_M_contig2612_8410_1) or (F_serratus_M_contig1548_3707_1) or (F_serratus_M_contig2612_8409_1) or (F_serratus_M_contig559_15869_1 and F_serratus_M_contig526_15300_1) or (F_serratus_M_contig1597_3957_1) or (F_serratus_M_contig110_939_1)

2. acylglycerol lipase
   1-oleoyl-sn-glycerol + H2O => glycerol + oleate + H+  (cytosol)
   Genes: (F_serratus_M_contig1412_2986_1 and F_serratus_M_contig2691_8640_1) or (F_serratus_M_contig71_18297_1) or (F_serratus_M_contig221_6883_1) or (F_serratus_M_contig14_2904_1) or (F_serratus_M_contig46_13925_1) or (F_serratus_M_contig116_1311_1) or (F_serratus_M_contig2612_8409_1 and F_serratus_M_contig2612_8410_1 and F_serratus_M_contig1548_3707_1) or (F_serratus_M_contig1412_2986_1) or (F_serratus_M_contig1548_3707_1) or (F_serratus_M_contig116_1311_1 and F_serratus_M_contig4559_13817_1) or (F_serratus_M_contig1235_1786_1) or (F_serratus_M_contig1905_5476_1) or (F_serratus_M_contig14_2905_1) or (F_serratus_M_contig4559_13817_1) or (F_serratus_M_contig1105_988_1) or (F_serratus_M_contig14_2904_1 and F_serratus_M_contig71_18297_1 and F_serratus_M_contig14_2905_1) or (F_serratus_M_contig13_2201_1) or (F_serratus_M_contig2612_8410_1) or (F_serratus_M_contig2612_8409_1) or (F_serratus_M_contig559_15869_1 and F_serratus_M_contig526_15300_1) or (F_serratus_M_contig1597_3957_1) or (F_serratus_M_contig110_939_1)

3. 2-monoacylglycerol acyltransferase
   2-oleoylglycerol + oleoyl-CoA => 1,2-dioleoylglycerol + CoA  (cytosol)
   Genes: (F_serratus_M_contig328_10534_1) or (F_serratus_M_contig3846_12066_1 and F_serratus_M_contig245_7792_1) or (F_serratus_M_contig236_7470_1) or (F_serratus_M_contig1563_3775_1) or (F_serratus_M_contig2066_6321_1) or (F_serratus_M_contig243_7727_1) or (F_serratus_M_contig1364_2673_1)

4. diacylglycerol kinase
   2-oleoylglycerol + CTP => 1-oleoyl-sn-glycerol 3-phosphate + CDP + H+  (cytosol)
   Genes: F_serratus_M_contig1240_1846_1

Subsystem: monoacylglycerol metabolism (yeast)